# ceric oxide nanoparticle response pathway

Organism: Chlorocebus sabaeus
Source: Rat Genome Database Pathway Ontology annotations
Evidence codes: ISO sequence orthology

A pathway triggered by exposure to cerium oxide nanoparticles, also known as nanoceria. Like other nanoparticles, nanoceria has a broad range of applications. A peculiar feature is the anti-oxidant property; by catalytically reacting with superoxide and hydrogen peroxide, it mimics the activities of superoxide dismutase and catalase enzymes. In addition, beneficial effects on cell differentiation and dopamine production have been shown. However, toxic effects have also been demonstrated.

Genes annotated directly (2):
- FGF2 (fibroblast growth factor 2): ISO PMID:23478040
- FGFR1 (fibroblast growth factor receptor 1): ISO PMID:23478040

Identifier: PW:0001439
Synonyms: cerium oxide nanoparticle response pathway
Parent terms: is a nanomaterial response pathway
